7,8-dihydroneopterin triphosphate biosynthesis in Candidatus Macondimonas diazotrophica

Class: Cofactor biosynthesis. Proteins placed by automatic annotation (unreviewed entries).

Sub-pathway: 7,8-dihydroneopterin triphosphate from GTP
Step 1 of 1: GTP cyclohydrolase I (EC 3.5.4.16). Genes: folE2 (E4680_08120, A0A4Z0F7X5)
  GTP + H2O = 7,8-dihydroneopterin 3'-triphosphate + formate + H(+) [RHEA:17473]
